Pentose phosphate pathway in Streptococcus salivarius ERR2221359
Subsystem of AGORA2 Streptococcus salivarius ERR2221359, a genome-scale metabolic model of Streptococcus salivarius ERR2221359, version 2.01. It holds 10 reactions and 9 genes.

1. Phosphopentomutase, EC 5.4.2.-, 5.4.2.2, 5.4.2.7
   alpha-D-Ribose 1-phosphate <=> alpha-D-Ribose 5-phosphate  (cytosol)
   Genes: ERR2221359.contigs.RAST.CDS.316

2. Phosphoribosylpyrophosphate Synthetase, EC 2.7.6.1
   ATP + alpha-D-Ribose 5-phosphate <=> AMP + proton + 5-Phospho-alpha-D-ribose 1-diphosphate  (cytosol)
   Genes: ERR2221359.contigs.RAST.CDS.853 or ERR2221359.contigs.RAST.CDS.1878

3. Ribose-5-Phosphate Isomerase, EC 5.3.1.6
   alpha-D-Ribose 5-phosphate <=> D-ribulose 5-phosphate(2-)  (cytosol)
   Genes: ERR2221359.contigs.RAST.CDS.315

4. Ribulose 5-Phosphate 3-Epimerase, EC 5.1.3.1
   D-ribulose 5-phosphate(2-) <=> D-xylulose 5-phosphate(2-)  (cytosol)
   Genes: ERR2221359.contigs.RAST.CDS.291

5. Transketolase, EC 2.2.1.1
   alpha-D-Ribose 5-phosphate + D-xylulose 5-phosphate(2-) <=> Glyceraldehyde 3-phosphate + Sedoheptulose 7-phosphate  (cytosol)
   Genes: ERR2221359.contigs.RAST.CDS.368

6. 2-Deoxy-D-ribose-5-phosphate acetaldehyde-lyase, EC 4.1.2.4
   2-deoxy-D-ribose 5-phosphate(2-) <=> Acetaldehyde + Glyceraldehyde 3-phosphate  (cytosol)
   Genes: ERR2221359.contigs.RAST.CDS.507

7. Transketolase, EC 2.2.1.1
   D-Erythrose 4-phosphate + D-xylulose 5-phosphate(2-) <=> D-Fructose 6-phosphate + Glyceraldehyde 3-phosphate  (cytosol)
   Genes: ERR2221359.contigs.RAST.CDS.368

8. ATPSedoheptulose 7-phosphate 1-phosphotransferase, EC 2.7.1.11
   ATP + Sedoheptulose 7-phosphate => ADP + proton + Sedoheptulose 1,7-bisphosphate  (cytosol)
   Genes: ERR2221359.contigs.RAST.CDS.1362

9. Sedoheptulose 1,7-bisphosphate D-glyceraldehyde-3-phosphate-lyase, EC 4.1.2.13
   Sedoheptulose 1,7-bisphosphate <=> Dihydroxyacetone phosphate + D-Erythrose 4-phosphate  (cytosol)
   Genes: ERR2221359.contigs.RAST.CDS.1264

10. 2-Deoxy-D-Ribose 1-Phosphate 1, 5-Phosphomutase Ec:5.4.2.7
   2-Deoxy-D-ribose 1-phosphate <=> 2-deoxy-D-ribose 5-phosphate(2-)  (cytosol)
   Genes: ERR2221359.contigs.RAST.CDS.316

Genes: ERR2221359.contigs.RAST.CDS.507, ERR2221359.contigs.RAST.CDS.1264, ERR2221359.contigs.RAST.CDS.1362, ERR2221359.contigs.RAST.CDS.316, ERR2221359.contigs.RAST.CDS.853, ERR2221359.contigs.RAST.CDS.1878, ERR2221359.contigs.RAST.CDS.291, ERR2221359.contigs.RAST.CDS.315, ERR2221359.contigs.RAST.CDS.368